ornithine-citrulline shuttle

Organism: Zea mays HP301
Source: MaizeGDB_E2P2_HP301 E2P2 pathway table (computationally predicted pathway/genome database)

Reaction steps:
1. ammonium + L-glutamate + ATP => H+ + L-glutamine + ADP + phosphate (EC 6.3.1.2; GLUTAMINESYN-RXN)
   enzyme: glutamine synthetase, encoded by Zm00027ab009520, Zm00027ab047080, Zm00027ab055430, Zm00027ab193340, Zm00027ab258330, Zm00027ab405000, Zm00027ab439140
2. 2 ATP + L-glutamine + hydrogen carbonate + H2O => L-glutamate + carbamoyl phosphate + 2 ADP + phosphate + 2 H+ (EC 6.3.5.5; CARBPSYN-RXN)
   enzyme: carbamoyl-phosphate synthase (glutamine-hydrolyzing), encoded by Zm00027ab162250, Zm00027ab191560, Zm00027ab256810, Zm00027ab361960
3. L-ornithine + carbamoyl phosphate <=> H+ + L-citrulline + phosphate (EC 2.1.3.3; ORNCARBAMTRANSFER-RXN)
   enzyme: ornithine carbamoyltransferase, encoded by Zm00027ab127440, Zm00027ab163850, Zm00027ab191210, Zm00027ab256590, Zm00027ab286280, Zm00027ab408650, Zm00027ab411390
   follows step 8
4. L-citrulline [in] => L-citrulline [out] (TRANS-RXN-227)
   no enzyme is linked to this step in the database
5. L-citrulline [in] => L-citrulline [out] (TRANS-RXN-228)
   no enzyme is linked to this step in the database
6. H+ + L-citrulline + phosphate => L-ornithine + carbamoyl phosphate (EC 2.1.3.3; RXN-13482)
   no enzyme is linked to this step in the database
7. L-ornithine [in] => L-ornithine [out] (TRANS-RXN-229)
   no enzyme is linked to this step in the database
8. L-ornithine [in] => L-ornithine [out] (TRANS-RXN-230)
   no enzyme is linked to this step in the database
9. carbamoyl phosphate + ADP + H2O + H+ <=> ammonium + hydrogen carbonate + ATP (EC 2.7.2.2; CARBAMATE-KINASE-RXN)
   no enzyme is linked to this step in the database
   follows step 6

Genes (18): Zm00027ab009520, Zm00027ab047080, Zm00027ab055430, Zm00027ab193340, Zm00027ab258330, Zm00027ab405000, Zm00027ab439140, Zm00027ab162250, Zm00027ab191560, Zm00027ab256810, Zm00027ab361960, Zm00027ab127440, Zm00027ab163850, Zm00027ab191210, Zm00027ab256590, Zm00027ab286280, Zm00027ab408650, Zm00027ab411390

Identifier: PWY-7060
Pathway class: Photosynthesis
Linked pathways: CO2 -> Calvin-Benson-Bassham cycle

Summary (from the reference record of this pathway):
In plants photorespiratory glycine oxidation in leaf mitochondria yields ammonia in large amounts. The excessive amount of cytotoxic ammonia inside mitochondria is refixed into glutamate in the chloroplasts [PMID 19555410] since the critical enzyme glutamate synthase (GOGAT) is exclusively located in the chloroplasts. However our knowledge about how ammonia is shuffled from mitochondria into chloroplasts is incomplete. The original thoughts are that ammonia itself is either actively or passively transported into chloroplasts and it is in the chloroplasts where ammonia is refixed. Two other proposals emerged since the discovery of a mitochondrial localized glutamine synthase which suggested that ammonia is refixed into glutamine within mitochondria [PMID 15273293] and transported, in the form of either glutamine [PMID 16143558] or citrulline [PMID 15273293, 8278506] into chloroplasts thereafter. In the form of citrulline, the ornithine-citrulline shuttle not only transfers ammonia from mitochondria to chloroplasts, it also simultaneously transfers one molecule of CO2 that is released from photorespiration back into chloroplasts for refixation. However, this proposed dual-functional shuttle comes with an energy cost. Comparing to the conventional proposal of direct ammonia transfer, it would consume two additional molecules of ATP. On the other hand, the glutamine-glutamate shuttle although only transfers ammonia would not cost any additional energy [PMID 16143558]. Up to date, there is not enough evidence to distinguish which one(s) of the three scenarios operate in vivo.
